Organism: Solanum lycopersicum
Source: MapMan bin assignment (PLAZA 5.0)

Genes assigned to this bin (1):
- SSADH (succinic semialdehyde dehydrogenase)

MapMan bin: Amino acid metabolism > degradation > gamma-aminobutyrate (GABA) > succinate formation > NAD-dependent succinic semialdehyde dehydrogenase
Identifier: 4.2.2.2.1
Parent bin: Amino acid metabolism > degradation > gamma-aminobutyrate (GABA) > succinate formation
